L-histidine biosynthesis in Bailinhaonella thermotolerans

Class: Amino-acid biosynthesis. Proteins placed by automatic annotation (unreviewed entries).

Sub-pathway: L-histidine from 5-phospho-alpha-D-ribose 1-diphosphate
Step 1 of 9: ATP phosphoribosyltransferase (EC 2.4.2.17). Genes: hisG (D5H75_04875, A0A3A4B629)
  1-(5-phospho-beta-D-ribosyl)-ATP + diphosphate = 5-phospho-alpha-D-ribose 1-diphosphate + ATP [RHEA:18473]
Step 2 of 9: phosphoribosyl-ATP diphosphatase (EC 3.6.1.31). Genes: hisE (D5H75_04880, A0A3A4B4K9)
  1-(5-phospho-beta-D-ribosyl)-ATP + H2O = 1-(5-phospho-beta-D-ribosyl)-5'-AMP + diphosphate + H(+) [RHEA:22828]
Step 3 of 9: phosphoribosyl-AMP cyclohydrolase (EC 3.5.4.19); phosphoribosyl-ATP diphosphatase (EC 3.6.1.31). Genes: hisI (D5H75_28195, A0A3A4A7V5)
  1-(5-phospho-beta-D-ribosyl)-5'-AMP + H2O = 1-(5-phospho-beta-D-ribosyl)-5-[(5-phospho-beta-D-ribosylamino)methylideneamino]imidazole-4-carboxamide [RHEA:20049]
  1-(5-phospho-beta-D-ribosyl)-ATP + H2O = 1-(5-phospho-beta-D-ribosyl)-5'-AMP + diphosphate + H(+) [RHEA:22828]
Step 4 of 9: 1-(5-phosphoribosyl)-5-[(5-phosphoribosylamino)methylideneamino]imidazole-4-carboxamide isomerase (EC 5.3.1.16). Genes: priA (D5H75_19215, A0A3A4B1A6)
  1-(5-phospho-beta-D-ribosyl)-5-[(5-phospho-beta-D-ribosylamino)methylideneamino]imidazole-4-carboxamide = 5-[(5-phospho-1-deoxy-D-ribulos-1-ylimino)methylamino]-1-(5-phospho-beta-D-ribosyl)imidazole-4-carboxamide [RHEA:15469]
Step 5 of 9: imidazole glycerol-phosphate synthase (EC 4.3.2.10). Genes: hisF (D5H75_19220, A0A3A4AQ73)
  5-[(5-phospho-1-deoxy-D-ribulos-1-ylimino)methylamino]-1-(5-phospho-beta-D-ribosyl)imidazole-4-carboxamide + L-glutamine = D-erythro-1-(imidazol-4-yl)glycerol 3-phosphate + 5-amino-1-(5-phospho-beta-D-ribosyl)imidazole-4-carboxamide + L-glutamate + H(+) [RHEA:24793]
Step 5 of 9: imidazole glycerol-phosphate synthase (EC 4.3.2.10); glutaminase (EC 3.5.1.2). Genes: hisH (D5H75_19225, A0A3A4BIY1)
  5-[(5-phospho-1-deoxy-D-ribulos-1-ylimino)methylamino]-1-(5-phospho-beta-D-ribosyl)imidazole-4-carboxamide + L-glutamine = D-erythro-1-(imidazol-4-yl)glycerol 3-phosphate + 5-amino-1-(5-phospho-beta-D-ribosyl)imidazole-4-carboxamide + L-glutamate + H(+) [RHEA:24793]
  L-glutamine + H2O = L-glutamate + NH4(+) [RHEA:15889]
Step 6 of 9: imidazoleglycerol-phosphate dehydratase (EC 4.2.1.19). Genes: hisB (D5H75_19230, A0A3A4AZC9)
  D-erythro-1-(imidazol-4-yl)glycerol 3-phosphate = 3-(imidazol-4-yl)-2-oxopropyl phosphate + H2O [RHEA:11040]
Step 7 of 9: histidinol-phosphate transaminase (EC 2.6.1.9). Genes: hisC (D5H75_19235, A0A3A4AV52)
  L-histidinol phosphate + 2-oxoglutarate = 3-(imidazol-4-yl)-2-oxopropyl phosphate + L-glutamate [RHEA:23744]
Step 9 of 9: histidinol dehydrogenase (EC 1.1.1.23). Genes: hisD (D5H75_19240, A0A3A4AS91)
  L-histidinol + 2 NAD(+) + H2O = L-histidine + 2 NADH + 3 H(+) [RHEA:20641]
